Glycerol Metabolism IV (Glycerophosphoglycerol) (PW556518)

Organism: Neisseria cinerea ATCC 14685
Category: Metabolic
Propagated by homology from PW000917

Summary:
Glycerol metabolism starts with glycerol is introduced into the cytoplasm through a glycerol channel GlpF Glycerol is then phosphorylated through an ATP mediated glycerol kinase resulting in a Glycerol 3-phosphate. This compound can also be obtained through glycerophosphoglycerol reacting with water through a glycerophosphoryl diester phosphodiesterase producing a benzyl alcohol, a hydrogen ion and a glycerol 3-phosphate or the campound can be introduced into the cytoplasm through a glycerol-3-phosphate:phosphate antiporter. Glycerol 3-phosphate is then metabolized into a dihydroxyacetone phosphate in both aerobic or anaerobic conditions. In anaerobic conditions the metabolism is done through the reaction of glycerol 3-phosphate with a menaquinone mediated by a glycerol-3-phosphate dehydrogenase protein complex. In aerobic conditions, the metabolism is done through the reaction of glycerol 3-phosphate with ubiquinone mediated by a glycerol-3-phosphate dehydrogenase [NAD(P]+]. Dihydroxyacetone phosphate is then introduced into the fructose metabolism by turning a dihydroxyacetone into an isomer through a triosephosphate isomerase resulting in a D-glyceraldehyde 3-phosphate which in turn reacts with a phosphate through a NAD dependent Glyceraldehyde 3-phosphate dehydrogenase resulting in a glyceric acid 1,3-biphosphate. This compound is desphosphorylated by a phosphoglycerate kinase resulting in a 3-phosphoglyceric acid.This compound in turn can either react with a 2,3-bisphosphoglycerate-independent phosphoglycerate mutase or a 2,3-bisphosphoglycerate-independent phosphoglycerate mutase resulting in a 2-phospho-D-glyceric acid. This compound interacts with an enolase resulting in a phosphoenolpyruvic acid and water. Phosphoenolpyruvic acid can react either through a AMP driven phosphoenoylpyruvate synthase or a ADP driven pyruvate kinase protein complex resulting in a pyruvic acid. Pyruvic acid reacts with CoA through a NAD driven pyruvate dehydrogenase complex resulting in a carbon dioxide and a Acetyl-CoA which gets incorporated into the TCA cycle pathway.

Reactions among these elements:
1. NAD + Coenzyme A + Pyruvic acid => Acetyl-CoA + Carbon dioxide + NADH
2. Dihydroxyacetone phosphate <=> D-Glyceraldehyde 3-phosphate; catalyst: Triosephosphate isomerase, triosephosphate isomerase
3. D-Glyceraldehyde 3-phosphate + NAD + Phosphate => Glyceric acid 1,3-biphosphate + NADH + Hydrogen Ion; catalyst: Glyceraldehyde 3-phosphate dehydrogenase
4. Glyceric acid 1,3-biphosphate + Adenosine diphosphate => Adenosine triphosphate + 3-Phosphoglyceric acid; catalyst: phosphoglycerate kinase
5. β-D-Glucose 6-phosphate <=> Fructose 6-phosphate; catalyst: Glucose-6-phosphate isomerase

Proteins:
Fructose-1,6-bisphosphatase class 1; Phosphoglycerate kinase; Glutamyl-tRNA reductase; Acetyl-coenzyme A carboxylase carboxyl transferase subunit beta; 4-hydroxy-3-methylbut-2-en-1-yl diphosphate synthase (flavodoxin); 3-deoxy-D-manno-octulosonic acid transferase; Trk system potassium uptake protein trkA; Aldolase; Transport protein; Glycerol-3-phosphate dehydrogenase [NAD(P)+]; Triosephosphate isomerase; 2,3-bisphosphoglycerate-dependent phosphoglycerate mutase; Lipid A biosynthesis lauroyl acyltransferase; Phosphoenolpyruvate-protein phosphotransferase; Glucose-6-phosphate isomerase; Aconitate hydratase B; Pgi

Genes in the diagram:
accD, NEICINOT_03370, NEICINOT_04499

Compounds and other labels in the diagram:
2-Phospho-D-glyceric acid; 3-Phosphoglyceric acid; 5-Methylaminomethyl-2-thiouridine; Acetyl-CoA; Adenosine diphosphate; Adenosine monophosphate; Adenosine triphosphate; Benzyl alcohol; Calcium; Carbon dioxide; Coenzyme A; D-Glyceraldehyde 3-phosphate; Dihydroxyacetone phosphate; Fructose 1,6-bisphosphate; Fructose 6-phosphate; Glyceric acid 1,3-biphosphate; Glycerol; Glycerol 3-phosphate; Glycerophosphoglycerol; Hydrogen Ion; Magnesium; Menaquinol 8; menaquinone-8; NAD; NADH; Phosphate; Phosphoenolpyruvic acid; Prephenate; Protein; Pyruvic acid; Ubiquinol-1; Ubiquinone-1; Water; β-D-Glucose 6-phosphate